Organism: Sporolactobacillus laevolacticus DSM 442. Proteins placed by automatic annotation (unreviewed entries).

Sub-pathway: dimethylallyl diphosphate from (2E)-4-hydroxy-3-methylbutenyl diphosphate
Step 1 of 1: 4-hydroxy-3-methylbut-2-enyl diphosphate reductase (EC 1.17.7.4). Genes: ispH (P343_00785, V6J0I5)
  isopentenyl diphosphate + 2 oxidized [2Fe-2S]-[ferredoxin] + H2O = (2E)-4-hydroxy-3-methylbut-2-enyl diphosphate + 2 reduced [2Fe-2S]-[ferredoxin] + 2 H(+) [RHEA:24488]
  dimethylallyl diphosphate + 2 oxidized [2Fe-2S]-[ferredoxin] + H2O = (2E)-4-hydroxy-3-methylbut-2-enyl diphosphate + 2 reduced [2Fe-2S]-[ferredoxin] + 2 H(+) [RHEA:24825]

Pathway: dimethylallyl diphosphate biosynthesis (isoprenoid biosynthesis) in Sporolactobacillus laevolacticus DSM 442.
